Pathway: Carotenoid biosynthesis - Candidatus Nitrotoga sp. AM1P
KEGG pathway nim00906
Organism: Candidatus Nitrotoga sp. AM1P (Prokaryotes > Bacteria > Betaproteobacteria > Nitrotoga)
The steps and any description are KEGG's general ones. This genome's genes are matched to them by orthology.
Class: Metabolism > Metabolism of terpenoids and polyketides

Reactions
  Geranylgeranyl diphosphate => Prephytoene diphosphate. 2 Geranylgeranyl diphosphate <=> Diphosphate + Prephytoene diphosphate (R02065, EC 2.5.1.32). Catalysed by 15-cis-phytoene synthase: W01_00790.
  Prephytoene diphosphate => 15-cis-Phytoene. Prephytoene diphosphate <=> Diphosphate + 15-cis-Phytoene (R04218, EC 2.5.1.32). Catalysed by 15-cis-phytoene synthase: W01_00790.
  Prephytoene diphosphate => 15-cis-Phytoene. Prephytoene diphosphate <=> all-trans-Phytoene + Diphosphate (R07270, EC 2.5.1.32). Catalysed by 15-cis-phytoene synthase: W01_00790.
